# Cell cycle organisation > cytokinesis > preprophase microtubule organization > TON1-TRM-PP2A (TTP) preprophase band formation complex > component TON1

Organism: Beta vulgaris
Source: MapMan bin assignment (PLAZA 5.0)

Genes assigned to this bin (1):
- EL10Ac2g03538

Identifier: 13.4.1.2.1
Parent bin: Cell cycle organisation > cytokinesis > preprophase microtubule organization > TON1-TRM-PP2A (TTP) preprophase band formation complex
